EMBL GEMs Novosphingobium acidiphilum DSM 19966: Amino acids and related molecules
Organism: Novosphingobium acidiphilum DSM 19966
8 reactions and 5 genes.
The model file names no subsystems; reactions are grouped by the subsystem or pathway that their identifiers have in BiGG, VMH, KEGG or MetaCyc, so a group may be only a fragment of its pathway.

1. Acetylornithine deacetylase (ACODA_1), EC 3.5.1.14, 3.5.1.16
   N2-Acetyl-L-ornithine + H2O → Acetate + L Ornithine  (cytosol)
   Genes: WP_028639383.1

2. Ornithine carbamoyltransferase (OCBT_1), EC 2.1.3.3
   Carbamoyl phosphate + L Ornithine ⇌ L-Citrulline + H+ + Phosphate  (cytosol)
   Genes: WP_028641787.1

3. Dihydroxy acid dehydratase  2 3 dihydroxy 3 methylpentanoate (DHAD3)
   (R)-2,3-Dihydroxy-3-methylpentanoate → H2O + R 2 Oxo 3 methylpentanoate  (cytosol)
   Genes: WP_028639673.1

4. Isoleucine dehydrogenase (ILEDHr), EC 1.4.1.20, 1.4.1.9
   H2O + L-Isoleucine + NAD+ ⇌ H+ + NADH + Ammonium + R 2 Oxo 3 methylpentanoate  (cytosol)

5. Histidinol phosphate transaminase (HSTPTr), EC 2.6.1.9
   L-Glutamate + 3-(Imidazol-4-yl)-2-oxopropyl phosphate → 2-Oxoglutarate + H+ + L-Histidinol phosphate  (cytosol)
   Genes: WP_036521829.1

6. 5 deoxyribos 5 ylhomocysteinase (RHCYS), EC 4.4.1.21
   H2O + S-Ribosyl-L-homocysteine → L-Homocysteine + D-Ribose  (cytosol)

7. L methionine S oxide reductase  trdrd (METSR_S1), EC 1.8.4.13, 1.8.4.14
   Reduced thioredoxin + L Methionine S oxide → H2O + L-Methionine + Oxidized thioredoxin  (cytosol)
   Genes: WP_036520574.1

8. L methionine S oxide reductase  H2O2 (METSR_S2)
   Hydrogen peroxide + L-Methionine → H2O + L Methionine S oxide  (cytosol)
   Genes: WP_036520574.1